MapMan bin: DNA damage response > nucleotide excision repair (NER) > global genome nucleotide excision repair (GG-NER) > multifunctional centrin (CEN1/2)
Species: Panicum hallii
Database: MapMan bin assignment (PLAZA 5.0)
Identifier: 14.6.1.1
Parent bin: DNA damage response > nucleotide excision repair (NER) > global genome nucleotide excision repair (GG-NER)

Genes assigned to this bin (2):
- Pahal.2G448700
- Pahal.9G267100
